MapMan bin: Nucleotide metabolism > purines > ribonucleotide (RN) anabolism > adenylosuccinate lyase
Species: Acer truncatum
Database: MapMan bin assignment (PLAZA 5.0)
Identifier: 6.1.1.8
Parent bin: Nucleotide metabolism > purines > ribonucleotide (RN) anabolism

Genes assigned to this bin (1):
- Atru.chr12.251
